Gut microbiome atlas model msp_0173: Glycine, serine and threonine metabolism
Organism: Christensenellaceae bacterium Phil1 & [Clostridium] sp. CAG:226 (metagenomic species pangenome msp_0173)
25 reactions.
The model file names no subsystems; reactions are grouped by the subsystem or pathway that their identifiers have in BiGG, VMH, KEGG or MetaCyc, so a group may be only a fragment of its pathway.

reaction | equation | compartment | EC | gene rule | PMID
rxn00166: D-serine ammonia-lyase | D-Serine → NH3 + Pyruvate | cytosol | 4.3.1.18 | - | -
rxn00422: L-Serine:pyruvate aminotransferase | Pyruvate + L-Serine ⇌ L-Alanine + Hydroxypyruvate | cytosol | 2.6.1.51 | - | -
rxn00424: L-Serine:glyoxylate aminotransferase | Glyoxalate + L-Serine ⇌ Glycine + Hydroxypyruvate | cytosol | 2.6.1.45 | - | -
rxn00270: S-Adenosyl-L-methionine:glycine methyltransferase | S-Adenosyl-L-methionine + Glycine → S-Adenosyl-homocysteine + H+ + Sarcosine | cytosol | 2.1.1.20, 2.1.1.156 | - | -
rxn00433: Sarcosine:oxygen oxidoreductase (demethylating) | H2O + O2 + Sarcosine → H2O2 + Glycine + Formaldehyde | cytosol | 1.5.3.1 | - | -
rxn00275: Glycine:2-oxoglutarate aminotransferase | 2-Oxoglutarate + Glycine ⇌ L-Glutamate + Glyoxalate | cytosol | 2.6.1.4 | - | -
rxn02914: 3-Phosphoserine:2-oxoglutarate aminotransferase | 2-Oxoglutarate + phosphoserine ⇌ L-Glutamate + 3-Phosphonooxypyruvate | cytosol | 2.6.1.52 | - | -
rxn04786: L-2,4-diaminobutyrate:2-oxoglutarate 4-aminotransferase | L-Glutamate + L-Aspartate4-semialdehyde ⇌ 2-Oxoglutarate + L-2,4-Diaminobutyrate | cytosol | 2.6.1.76 | - | -
rxn07465: L-2,4-diaminobutanoate carboxy-lyase | H+ + L-2,4-Diaminobutyrate → CO2 + 1,3-Propanediamine | cytosol | 4.1.1.86 | - | -
rxn01101: 3-Phospho-D-glycerate:NAD+ 2-oxidoreductase | NADH + H+ + 3-Phosphonooxypyruvate → NAD + 3-Phosphoglycerate | cytosol | 1.1.1.95 | - | -
rxn00541: L-Threonine acetaldehyde-lyase | Glycine + Acetaldehyde → L-Threonine | cytosol | 4.1.2.5 | - | -
rxn00737: L-threonine ammonia-lyase | L-Threonine → NH3 + 2-Oxobutyrate | cytosol | 4.3.1.19 | - | -
rxn00742: L-Cystathionine Lysteine-lyase (deaminating) | H2O + Cystathionine ⇌ NH3 + L-Cysteine + 2-Oxobutyrate | cytosol | 4.4.1.1 | - | -
rxn00692: 5,10-Methylenetetrahydrofolate:glycine hydroxymethyltransferase | H2O + Glycine + 5-10-Methylenetetrahydrofolate ⇌ L-Serine + Tetrahydrofolate | cytosol | 2.1.2.1 | - | -
rxn00165: L-serine ammonia-lyase | L-Serine → NH3 + Pyruvate | cytosol | 4.2.1.13, 4.3.1.15, 4.3.1.17, 4.3.1.19 | - | -
rxn06600: S-aminomethyldihydrolipoylprotein:(6S)-tetrahydrofolate | Tetrahydrofolate + S-Aminomethyldihydrolipoylprotein ⇌ NH3 + 5-10-Methylenetetrahydrofolate + Dihydrolipolprotein | cytosol | 2.1.2.10 | - | -
rxn06493: dihydrolipoylprotein:NAD+ oxidoreductase | NAD + Dihydrolipolprotein ⇌ NADH + H+ + Lipoylprotein | cytosol | 1.8.1.4 | - | -
rxn01011: D-Glycerate:NADP+ 2-oxidoreductase | NADH + H+ + Hydroxypyruvate → NAD + Glycerate | cytosol | 1.1.1.26, 1.1.1.29, 1.1.1.81 | - | -
rxn01013: D-Glycerate:NADP+ 2-oxidoreductase | NADPH + H+ + Hydroxypyruvate → NADP + Glycerate | cytosol | 1.1.1.79, 1.1.1.81 | - | -
rxn00274: Succinyl-CoA:glycine C-succinyl-transferase(decarboxylating) | CoA + L-2-Amino-acetoacetate → Acetyl-CoA + Glycine | cytosol | 2.3.1.29, 2.3.1.37 | - | -
rxn00337: ATP:L-aspartate 4-phosphotransferase | ATP + L-Aspartate + H+ ⇌ ADP + 4-Phospho-L-aspartate | cytosol | 2.7.2.4 | - | -
rxn01643: L-Aspartate-4-semialdehyde:NADP+ oxidoreductase (phosphorylating) | NADP + Phosphate + L-Aspartate4-semialdehyde ⇌ NADPH + 4-Phospho-L-aspartate | cytosol | 1.2.1.11 | - | -
rxn01068: L-Threonine:NAD+ oxidoreductase | NADH + H+ + L-2-Amino-acetoacetate → NAD + L-Threonine | cytosol | 1.1.1.103 | - | -
rxn01069: O-Phospho-L-homoserine phospho-lyase (adding water) | H2O + O-Phospho-L-homoserine → Phosphate + H+ + L-Threonine | cytosol | 4.2.3.1, 4.2.99.2 | - | -
rxn04142: L-Allothreonine acetaldehyde-lyase | L-Allothreonine → Glycine + Acetaldehyde | cytosol | 4.1.2.5 | - | -